Organism: Lactuca sativa
Source: MapMan bin assignment (PLAZA 5.0)

Genes assigned to this bin (2):
- Lsat_1_v5_gn_3_134960
- Lsat_1_v5_gn_7_8061

MapMan bin: Protein translocation > endoplasmic reticulum > GET post-translational insertion system > component GET3
Identifier: 23.3.2.1
Parent bin: Protein translocation > endoplasmic reticulum > GET post-translational insertion system
